A KEGG organism pathway
Organism: Streptomyces pactum (Prokaryotes > Bacteria > Actinomycetota > Streptomyces)
Genes are placed on KEGG's reference pathway by orthology. The organism may not use every step.

## Genes
B1H29_35010: molecular chaperone HtpG [K04079]
B1H29_34970: heat-shock protein Hsp20 [K13993]

Name of this pathway: Protein processing in endoplasmic reticulum - Streptomyces pactum
KEGG pathway spac04141
Class: Genetic Information Processing > Folding, sorting and degradation
